L-isoleucine biosynthesis in Metapseudomonas lalkuanensis

Class: Amino-acid biosynthesis. Proteins placed by automatic annotation (unreviewed entries).

Sub-pathway: 2-oxobutanoate from L-threonine
Step 1 of 1: threonine ammonia-lyase (EC 4.3.1.19). Genes: ilvA (FXN65_01570, A0A5J6QDP0), ilvA (FXN65_16015, A0A5J6QS07)
  L-threonine = 2-oxobutanoate + NH4(+) [RHEA:22108]

Sub-pathway: L-isoleucine from 2-oxobutanoate
Step 1 of 4: acetolactate synthase (EC 2.2.1.6). Genes: ilvN (FXN65_23500, A0A5J6QQX1), FXN65_23505 (A0A5J6QU88)
  2 pyruvate + H(+) = (2S)-2-acetolactate + CO2 [RHEA:25249]
Step 2 of 4: ketol-acid reductoisomerase (NADP(+)) (EC 1.1.1.86); ketol-acid reductoisomerase [NAD(P)(+)] (EC 1.1.1.383). Genes: ilvC (FXN65_23490, A0A5J6QQ92)
  (2R)-2,3-dihydroxy-3-methylbutanoate + NADP(+) = (2S)-2-acetolactate + NADPH + H(+) [RHEA:22068]
  (2R,3R)-2,3-dihydroxy-3-methylpentanoate + NADP(+) = (S)-2-ethyl-2-hydroxy-3-oxobutanoate + NADPH + H(+) [RHEA:13493]
Step 3 of 4: dihydroxy-acid dehydratase (EC 4.2.1.9). Genes: ilvD (FXN65_01195, A0A5J6QHQ7)
  (2R,3R)-2,3-dihydroxy-3-methylpentanoate = (S)-3-methyl-2-oxopentanoate + H2O [RHEA:27694]
  (2R)-2,3-dihydroxy-3-methylbutanoate = 3-methyl-2-oxobutanoate + H2O [RHEA:24809]
Step 4 of 4: branched-chain-amino-acid transaminase (EC 2.6.1.42). Genes: ilvE (FXN65_25665, A0A5J6QR88)
  L-valine + 2-oxoglutarate = 3-methyl-2-oxobutanoate + L-glutamate [RHEA:24813]
  L-leucine + 2-oxoglutarate = 4-methyl-2-oxopentanoate + L-glutamate [RHEA:18321]
  L-isoleucine + 2-oxoglutarate = (S)-3-methyl-2-oxopentanoate + L-glutamate [RHEA:24801]
